Ascorbate Metabolism (PW394505)

Organism: Acinetobacter junii SH205
Category: Metabolic
Propagated by homology from PW000793

Description:
E. coli is able to utilize L-ascorbate (vitamin C) as the sole source of carbon under anaerobic and aerobic conditions. Ascorbic acid in the cytoplasm is processed through a spontaneous reaction with a hydrogen ion and hydrogen peroxide, producing water, dehydroascorbic acid and ascorbic acid. Dehydroascorbic acid reacts with water spontaneously producing an isomer, dehydroascorbate (bicyclic form). The compound then loses a hydrogen ion resulting in a 2,3-Diketo-L-gulonate which is then reduced through a NADH dependent 2,3 diketo-L-gulonate reductase, releasing a NAD and 3-Dehydro-L-gulonate. 3-Dehydro-L-gulonate is phosphorylated through an ATP mediated L-xylulose/3-keto-L-gulonate kinase resulting in an ADP, hydrogen ion and a 3-Keto-L-gulonate 6 phosphate. L-ascorbate can also be imported and converted to L-ascorbate-6-phosphate by the L-ascorbate PTS transporter. L-ascorbate-6-phosphate reacts with a probable L-ascorbate-6-phosphate lactonase ulaG, resulting in a 3-keto-L-gulonate 6-phosphate. The compound 3-keto-L-gulonate 6-phosphate can then be processed aerobically or anaerobically. Aerobic: 3-keto-L-gulonate 6-phosphate is decarboxylated by a 3-keto-L-gulonate-6-phosphate decarboxylase ulaD, releasing carbon dioxide and L-xylulose-5-phosphate, which is then changed into an isomer by L-ribulose-5-phosphate 3-epimerase ulaE, resulting in L-ribulose 5-phosphate. The product also changes into a different isomer through a L-ribulose-5-phosphate 4-epimerase ulaF resulting in Xylulose 5-phosphate, which is finally used as part of the pentose phosphate pathway. Anaerobic: 3-keto-L-gulonate 6-phosphate is decarboxylated by 3-keto-L-gulonate 6-phosphate decarboxylase sgbH, releasing carbon dioxide and L-xylulose-5-phosphate, which is changed into an isomer by predicted L-xylulose 5-phosphate 3-epimerase, resulting in L-ribulose 5-phosphate. The product again changes into a different isomer through a L-ribulose-5-phosphate 4-epimerase resulting in Xylulose 5-phosphate. Xylulose 5-phosphate then continues as part of the pentose phosphate pathway. Expression of the ula regulon is regulated by the L-ascorbate 6-phosphate-binding repressor UlaR and by cAMP-CRP. Under aerobic conditions, metabolism of L-ascorbate is hindered by the special reactivity and toxicity of this compound in the presence of oxygen.

Reactions among these elements:
1. Hydrogen peroxide + Hydrogen Ion + 2 Ascorbic acid => Dehydroascorbic acid + Ascorbic acid + 2 Water
2. Dehydroascorbic acid => 2,3-Diketo-L-gulonate + Hydrogen Ion
3. Dehydroascorbic acid + Water => dehydroascorbate (bicyclic form)
4. dehydroascorbate (bicyclic form) => Hydrogen Ion + 2,3-Diketo-L-gulonate
5. Xylulose 5-phosphate =>  L-ribulose 5-phosphate; catalyst: Ribulose-phosphate 3-epimerase

Proteins:
Glycerol kinase; Nitrate/nitrite transporter; Ribulose-phosphate 3-epimerase; Pantothenate kinase; Phosphoenolpyruvate--protein phosphotransferase; Aerobic C4-dicarboxylate transport protein

Genes in the diagram:
HMPREF0026_01390, glpK, narK, rstA, rpe, coaX, HMPREF0026_02235, HMPREF0026_00665, HMPREF0026_03092, HMPREF0026_02686, ptsP, HMPREF0026_01440, dctA

Compounds and other labels in the diagram:
2,3-Diketo-L-gulonate; 3-Dehydro-L-gulonate; 3-keto-L-gulonate 6-phosphate; Adenosine diphosphate; Adenosine triphosphate; Ascorbic acid; Carbon dioxide; dehydroascorbate (bicyclic form); Dehydroascorbic acid; Hydrogen Ion; Hydrogen peroxide; L-ascorbate 6-phosphate;  L-ribulose 5-phosphate; L-xylulose -5-phosphate; NAD; NADH; Phosphate; Protein; Water; Xylulose 5-phosphate